One subsystem of EMBL GEMs Chlamydia felis Fe C 56, a genome-scale metabolic model of Chlamydia felis Fe C 56: 84 reactions and 18 genes.
The model file names no subsystems; reactions are grouped by the subsystem or pathway that their identifiers have in BiGG, VMH, KEGG or MetaCyc, so a group may be only a fragment of its pathway.

- Acetoacetyl-ACP + H+ + NADPH ⇌ (3R)-3-Hydroxyacyl-[acyl-carrier protein] + NADP+ in the cytosol. 3-oxoacyl-[acyl-carrier-protein] reductase (n-C4:0) (EC 1.1.1.100), encoded by WP_011458073.1.
- (3R)-3-Hydroxyacyl-[acyl-carrier protein] → But-2-enoyl-[acyl-carrier protein] + H2O in the cytosol. 3-hydroxyacyl-[acyl-carrier-protein] dehydratase (n-C4:0) (EC 4.2.1.58), encoded by WP_011458462.1.
- But-2-enoyl-[acyl-carrier protein] + H+ + NADH → Butyryl-ACP (n-C4:0ACP) + NAD+ in the cytosol. Enoyl-[acyl-carrier-protein] reductase (NADH) (n-C4:0) (EC 2.3.1.-), no gene assigned.
- Butyryl-ACP (n-C4:0ACP) + H+ + Malonyl-[acyl-carrier protein] → 3-Oxohexanoyl-[acyl-carrier protein] + Acyl carrier protein + CO2 in the cytosol. 3-oxoacyl-[acyl-carrier-protein] synthase (n-C6:0) (EC 2.3.1.86), encoded by WP_011458075.1.
- 3-Oxohexanoyl-[acyl-carrier protein] + H+ + NADPH ⇌ (R)-3-Hydroxyhexanoyl-[acyl-carrier protein] + NADP+ in the cytosol. 3-oxoacyl-[acyl-carrier-protein] reductase (n-C6:0) (EC 2.3.1.86), encoded by WP_011458073.1.
- (R)-3-Hydroxyhexanoyl-[acyl-carrier protein] → H2O + Trans-Hex-2-enoyl-[acyl-carrier protein] in the cytosol. 3-hydroxyacyl-[acyl-carrier-protein] dehydratase (n-C6:0) (EC 4.2.1.59), encoded by WP_011458462.1.
- H+ + NADH + Trans-Hex-2-enoyl-[acyl-carrier protein] → Hexanoyl-ACP (n-C6:0ACP) + NAD+ in the cytosol. Enoyl-[acyl-carrier-protein] reductase (NADH) (n-C6:0) (EC 2.3.1.-), no gene assigned.
- H+ + Hexanoyl-ACP (n-C6:0ACP) + Malonyl-[acyl-carrier protein] → 3-Oxooctanoyl-[acyl-carrier protein] + Acyl carrier protein + CO2 in the cytosol. 3-oxoacyl-[acyl-carrier-protein] synthase (n-C8:0) (EC 2.3.1.86), encoded by WP_011458075.1.
- 3-Oxooctanoyl-[acyl-carrier protein] + H+ + NADPH ⇌ (R)-3-Hydroxyoctanoyl-[acyl-carrier protein] + NADP+ in the cytosol. 3-oxoacyl-[acyl-carrier-protein] reductase (n-C8:0) (EC 2.3.1.86), encoded by WP_011458073.1.
- (R)-3-Hydroxyoctanoyl-[acyl-carrier protein] → H2O + Trans-Oct-2-enoyl-[acyl-carrier protein] in the cytosol. 3-hydroxyacyl-[acyl-carrier-protein] dehydratase (n-C8:0) (EC 4.2.1.59), encoded by WP_011458462.1.
- H+ + NADH + Trans-Oct-2-enoyl-[acyl-carrier protein] → NAD+ + Octanoyl-ACP (n-C8:0ACP) in the cytosol. Enoyl-[acyl-carrier-protein] reductase (NADH) (n-C8:0) (EC 2.3.1.-), no gene assigned.
- H+ + Malonyl-[acyl-carrier protein] + Octanoyl-ACP (n-C8:0ACP) → 3-Oxodecanoyl-[acyl-carrier protein] + Acyl carrier protein + CO2 in the cytosol. 3-oxoacyl-[acyl-carrier-protein] synthase (n-C10:0) (EC 2.3.1.86), encoded by WP_011458075.1.
- 3-Oxodecanoyl-[acyl-carrier protein] + H+ + NADPH ⇌ (R)-3-Hydroxydecanoyl-[acyl-carrier protein] + NADP+ in the cytosol. 3-oxoacyl-[acyl-carrier-protein] reductase (n-C10:0) (EC 2.3.1.86), encoded by WP_011458073.1.
- (R)-3-Hydroxydecanoyl-[acyl-carrier protein] → H2O + Trans-Dec-2-enoyl-[acyl-carrier protein] in the cytosol. 3-hydroxyacyl-[acyl-carrier-protein] dehydratase (n-C10:0) (EC 4.2.1.59), encoded by WP_011458462.1.
- H+ + NADH + Trans-Dec-2-enoyl-[acyl-carrier protein] → Decanoyl-ACP (n-C10:0ACP) + NAD+ in the cytosol. Enoyl-[acyl-carrier-protein] reductase (NADH) (n-C10:0) (EC 2.3.1.-), no gene assigned.
- Decanoyl-ACP (n-C10:0ACP) + H+ + Malonyl-[acyl-carrier protein] → 3-Oxododecanoyl-[acyl-carrier protein] + Acyl carrier protein + CO2 in the cytosol. 3-oxoacyl-[acyl-carrier-protein] synthase (n-C12:0) (EC 2.3.1.86), encoded by WP_011458075.1.
- 3-Oxododecanoyl-[acyl-carrier protein] + H+ + NADPH ⇌ (R)-3-Hydroxydodecanoyl-[acyl-carrier protein] + NADP+ in the cytosol. 3-oxoacyl-[acyl-carrier-protein] reductase (n-C12:0) (EC 2.3.1.86), encoded by WP_011458073.1.
- (R)-3-Hydroxydodecanoyl-[acyl-carrier protein] → H2O + Trans-Dodec-2-enoyl-[acyl-carrier protein] in the cytosol. 3-hydroxyacyl-[acyl-carrier-protein] dehydratase (n-C12:0) (EC 4.2.1.59), encoded by WP_011458462.1.
- H+ + NADH + Trans-Dodec-2-enoyl-[acyl-carrier protein] → Dodecanoyl-ACP (n-C12:0ACP) + NAD+ in the cytosol. Enoyl-[acyl-carrier-protein] reductase (NADH) (n-C12:0) (EC 2.3.1.-), no gene assigned.
- Dodecanoyl-ACP (n-C12:0ACP) + H+ + Malonyl-[acyl-carrier protein] → 3-Oxotetradecanoyl-[acyl-carrier protein] + Acyl carrier protein + CO2 in the cytosol. 3-oxoacyl-[acyl-carrier-protein] synthase (n-C14:0) (EC 2.3.1.86), encoded by WP_011458075.1.
- 3-Oxotetradecanoyl-[acyl-carrier protein] + H+ + NADPH ⇌ (R)-3-Hydroxytetradecanoyl-[acyl-carrier protein] + NADP+ in the cytosol. 3-oxoacyl-[acyl-carrier-protein] reductase (n-C14:0) (EC 2.3.1.86), encoded by WP_011458073.1.
- Acyl carrier protein + ATP + Tetradecanoate (n-C14:0) → AMP + Myristoyl-ACP (n-C14:0ACP) + Diphosphate in the cytosol. Acyl-[acyl-carrier-protein] synthetase (n-C14:0) (EC 6.2.1.20), encoded by WP_011458542.1.
- H+ + Malonyl-[acyl-carrier protein] + Myristoyl-ACP (n-C14:0ACP) → 3-Oxohexadecanoyl-[acyl-carrier protein] + Acyl carrier protein + CO2 in the cytosol. 3-oxoacyl-[acyl-carrier-protein] synthase (n-C16:0) (EC 2.3.1.86), encoded by WP_011458075.1.
- 3-Oxohexadecanoyl-[acyl-carrier protein] + H+ + NADPH ⇌ R-3-hydroxypalmitoyl-[acyl-carrier protein] + NADP+ in the cytosol. 3-oxoacyl-[acyl-carrier-protein] reductase (n-C16:0) (EC 2.3.1.86), encoded by WP_011458073.1.
- R-3-hydroxypalmitoyl-[acyl-carrier protein] → H2O + Trans-Hexadec-2-enoyl-[acyl-carrier protein] in the cytosol. 3-hydroxyacyl-[acyl-carrier-protein] dehydratase (n-C16:0) (EC 4.2.1.59), encoded by WP_011458462.1.
- H+ + NADH + Trans-Hexadec-2-enoyl-[acyl-carrier protein] → NAD+ + Palmitoyl-ACP (n-C16:0ACP) in the cytosol. Enoyl-[acyl-carrier-protein] reductase (NADH) (n-C16:0) (EC 1.3.1.9), no gene assigned.
- H+ + Malonyl-[acyl-carrier protein] + Palmitoyl-ACP (n-C16:0ACP) → 3-Oxooctadecanoyl-[acyl-carrier protein] + Acyl carrier protein + CO2 in the cytosol. 3-oxoacyl-[acyl-carrier-protein] synthase (n-C18:0) (EC 2.3.1.41), encoded by WP_011458075.1.
- 3-Oxooctadecanoyl-[acyl-carrier protein] + H+ + NADPH ⇌ (R)-3-Hydroxyoctadecanoyl-[acyl-carrier protein] + NADP+ in the cytosol. 3-oxoacyl-[acyl-carrier-protein] reductase (n-C18:0) (EC 1.1.1.100), encoded by WP_011458073.1.
- (R)-3-Hydroxyoctadecanoyl-[acyl-carrier protein] → H2O + Trans-octadec-2-enoyl-[acyl-carrier protein] in the cytosol. 3-hydroxyacyl-[acyl-carrier-protein] dehydratase (n-C18:0) (EC 4.2.1.61), encoded by WP_011458462.1.
- H+ + NADH + Trans-octadec-2-enoyl-[acyl-carrier protein] → NAD+ + Octadecanoyl-ACP (n-C18:0ACP) in the cytosol. Enoyl-[acyl-carrier-protein] reductase (NADH) (n-C18:0) (EC 1.3.1.9), no gene assigned.
- Acyl carrier protein + ATP + Tetradecenoate (n-C14:1) → AMP + Diphosphate + Cis-tetradec-7-enoyl-[acyl-carrier protein] (n-C14:1) in the cytosol. Acyl-[acyl-carrier-protein] synthetase  (n-C14:1) (EC 6.2.1.20), encoded by WP_011458542.1.
- H+ + Malonyl-[acyl-carrier protein] + Cis-tetradec-7-enoyl-[acyl-carrier protein] (n-C14:1) → 3-oxo-cis-palm-9-eoyl-[acyl-carrier protein] + Acyl carrier protein + CO2 in the cytosol. 3-oxoacyl-[acyl-carrier-protein] synthase (n-C16:1) (EC 2.3.1.41), encoded by WP_011458075.1.
- 3-oxo-cis-palm-9-eoyl-[acyl-carrier protein] + H+ + NADPH → (R)-3-hydroxy-cis-palm-9-eoyl-[acyl-carrier protein] + NADP+ in the cytosol. 3-oxoacyl-[acyl-carrier-protein] reductase (n-C16:1) (EC 1.1.1.100), encoded by WP_011458073.1.
- (R)-3-hydroxy-cis-palm-9-eoyl-[acyl-carrier protein] → H2O + Trans-3-cis-9-palmitoleoyl-[acyl-carrier protein] in the cytosol. 3-hydroxyacyl-[acyl-carrier-protein] dehydratase (n-C16:1) (EC 4.2.1.61), encoded by WP_011458462.1.
- H+ + NADH + Trans-3-cis-9-palmitoleoyl-[acyl-carrier protein] → Cis-hexadec-9-enoyl-[acyl-carrier protein] (n-C16:1) + NAD+ in the cytosol. Enoyl-[acyl-carrier-protein] reductase (NADH) (n-C16:1) (EC 1.3.1.9), no gene assigned.
- H+ + Cis-hexadec-9-enoyl-[acyl-carrier protein] (n-C16:1) + Malonyl-[acyl-carrier protein] → 3-oxo-cis-vacc-11-enoyl-[acyl-carrier protein] + Acyl carrier protein + CO2 in the cytosol. 3-oxoacyl-[acyl-carrier-protein] synthase (n-C18:1) (EC 2.3.1.179), encoded by WP_011458075.1.
- 3-oxo-cis-vacc-11-enoyl-[acyl-carrier protein] + H+ + NADPH → (R)-3-hydroxy-cis-vacc-11-enoyl-[acyl-carrier protein] + NADP+ in the cytosol. 3-oxoacyl-[acyl-carrier-protein] reductase (n-C18:1) (EC 1.1.1.100), encoded by WP_011458073.1.
- (R)-3-hydroxy-cis-vacc-11-enoyl-[acyl-carrier protein] → H2O + Trans-3-cis-11-vacceoyl-[acyl-carrier protein] in the cytosol. 3-hydroxyacyl-[acyl-carrier-protein] dehydratase (n-C18:1) (EC 4.2.1.61), encoded by WP_011458462.1.
- H+ + NADH + Trans-3-cis-11-vacceoyl-[acyl-carrier protein] → NAD+ + Cis-octadec-11-enoyl-[acyl-carrier protein] (n-C18:1) in the cytosol. Enoyl-[acyl-carrier-protein] reductase (NADH) (n-C18:1) (EC 1.3.1.9), no gene assigned.
- Acyl carrier protein + ATP + Hexadecanoate (n-C16:0) → AMP + Palmitoyl-ACP (n-C16:0ACP) + Diphosphate in the cytosol. Acyl-[acyl-carrier-protein] synthetase  (n-C16:0) (EC 6.2.1.20), encoded by WP_011458542.1.
- Acyl carrier protein + ATP + Hexadecenoate (n-C16:1) → AMP + Cis-hexadec-9-enoyl-[acyl-carrier protein] (n-C16:1) + Diphosphate in the cytosol. Acyl-[acyl-carrier-protein] synthetase  (n-C16:1), encoded by WP_011458542.1.
- Acyl carrier protein + ATP + Octadecenoate (n-C18:1) → AMP + Cis-octadec-11-enoyl-[acyl-carrier protein] (n-C18:1) + Diphosphate in the cytosol. Acyl-[acyl-carrier-protein] synthetase  (n-C18:1), encoded by WP_011458542.1.
- Acyl carrier protein + ATP + Octadecanoate (n-C18:0) → AMP + Octadecanoyl-ACP (n-C18:0ACP) + Diphosphate in the cytosol. Acyl-[acyl-carrier-protein] synthetase  (n-C18:0) (EC 6.2.1.20), encoded by WP_011458542.1.
- Acyl carrier protein + ATP + Dodecanoate (n-C12:0) → AMP + Dodecanoyl-ACP (n-C12:0ACP) + Diphosphate in the cytosol. Acyl-[acyl-carrier-protein] synthetase  (n-C12:0) (EC 6.2.1.), encoded by WP_011458542.1.
- Acyl carrier protein + ATP + Decanoate (n-C10:0) → AMP + Decanoyl-ACP (n-C10:0ACP) + Diphosphate in the cytosol. Acyl-[acyl-carrier-protein] synthetase  (n-C10:0) (EC 6.2.1.20), encoded by WP_011458542.1.
- Acyl carrier protein + ATP + Octanoate (n-C8:0) → AMP + Octanoyl-ACP (n-C8:0ACP) + Diphosphate in the cytosol. Acyl-[acyl-carrier-protein] synthetase  (n-C8:0) (EC 6.2.1.), encoded by WP_011458542.1.
- H2O + Octanoyl-ACP (n-C8:0ACP) → Acyl carrier protein + H+ + Octanoate (n-C8:0) in the cytosol. Fatty-acyl-ACP hydrolase (EC 3.1.2.21), no gene assigned.
- H2O + Cis-tetradec-7-enoyl-[acyl-carrier protein] (n-C14:1) → Acyl carrier protein + H+ + Tetradecenoate (n-C14:1) in the cytosol. Fatty-acyl-ACP hydrolase (EC 3.1.2.14), no gene assigned.
- Trans-Dec-2-enoyl-[acyl-carrier protein] ⇌ Cis-dec-3-enoyl-[acyl-carrier protein] (n-C10:1) in the cytosol. Trans-2-decenoyl-ACP isomerase, encoded by WP_011458462.1.
- Cis-dec-3-enoyl-[acyl-carrier protein] (n-C10:1) + H+ + Malonyl-[acyl-carrier protein] → 3-oxo-cis-dodec-5-enoyl-[acyl-carrier protein] + Acyl carrier protein + CO2 in the cytosol. 3-oxoacyl-[acyl-carrier-protein] synthase (n-C12:1) (EC 2.3.1.41), encoded by WP_011458075.1.
- 3-oxo-cis-dodec-5-enoyl-[acyl-carrier protein] + H+ + NADPH → (R)-3-hydroxy-cis-dodec-5-enoyl-[acyl-carrier protein] + NADP+ in the cytosol. 3-oxoacyl-[acyl-carrier-protein] reductase (n-C12:1) (EC 1.1.1.100), encoded by WP_011458073.1.
- (R)-3-hydroxy-cis-dodec-5-enoyl-[acyl-carrier protein] → H2O + Trans-3-cis-5-dodecenoyl-[acyl-carrier protein] in the cytosol. 3-hydroxyacyl-[acyl-carrier-protein] dehydratase (n-C12:1) (EC 4.2.1.61), encoded by WP_011458462.1.
- H+ + NADPH + Trans-3-cis-5-dodecenoyl-[acyl-carrier protein] → Cis-dodec-5-enoyl-[acyl-carrier protein] (n-C12:1) + NADP+ in the cytosol. Enoyl-[acyl-carrier-protein] reductase (NADPH) (n-C12:1) (EC 1.3.1.10), no gene assigned.
- Cis-dodec-5-enoyl-[acyl-carrier protein] (n-C12:1) + H+ + Malonyl-[acyl-carrier protein] → 3-oxo-cis-myristol-7-eoyl-[acyl-carrier protein] + Acyl carrier protein + CO2 in the cytosol. 3-oxoacyl-[acyl-carrier-protein] synthase (n-C14:1) (EC 2.3.1.41), encoded by WP_011458075.1.
- 3-oxo-cis-myristol-7-eoyl-[acyl-carrier protein] + H+ + NADPH → (R)-3-hydroxy-cis-myristol-7-eoyl-[acyl-carrier protein] + NADP+ in the cytosol. 3-oxoacyl-[acyl-carrier-protein] reductase (n-C14:1) (EC 1.1.1.100), encoded by WP_011458073.1.
- (R)-3-hydroxy-cis-myristol-7-eoyl-[acyl-carrier protein] → H2O + Trans-3-cis-7-myristoleoyl-[acyl-carrier protein] in the cytosol. 3-hydroxyacyl-[acyl-carrier-protein] dehydratase (n-C14:1) (EC 4.2.1.61), encoded by WP_011458462.1.
- H+ + NADH + Trans-3-cis-7-myristoleoyl-[acyl-carrier protein] → NAD+ + Cis-tetradec-7-enoyl-[acyl-carrier protein] (n-C14:1) in the cytosol. Enoyl-[acyl-carrier-protein] reductase (NADH) (n-C14:1) (EC 1.3.1.9), no gene assigned.
- 2 D-Alanine + ATP ⇌ ADP + D-Alanyl-D-alanine + H+ + Phosphate in the cytosol. D-alanine-D-alanine ligase (reversible) (EC 6.3.2.4), no gene assigned.
- D-Alanyl-D-alanine + ATP + UDP-N-acetylmuramoyl-L-alanyl-D-gamma-glutamyl-meso-2,6-diaminopimelate → ADP + H+ + Phosphate + UDP-N-acetylmuramoyl-L-alanyl-D-glutamyl-meso-2,6-diaminopimeloyl-D-alanyl-D-alanine in the cytosol. UDP-N-acetylmuramoyl-L-alanyl-D-glutamyl-meso-2,6-diaminopimeloyl-D-alanyl-D-alanine synthetase (EC 6.3.2.10), encoded by WP_011457704.1.
- Undecaprenyl phosphate + UDP-N-acetylmuramoyl-L-alanyl-D-glutamyl-meso-2,6-diaminopimeloyl-D-alanyl-D-alanine → Undecaprenyl-diphospho-N-acetylmuramoyl-L-alanyl-D-glutamyl-meso-2,6-diaminopimeloyl-D-alanyl-D-alanine + UMP in the cytosol. Phospho-N-acetylmuramoyl-pentapeptide-transferase (meso-2,6-diaminopimelate) (EC 2.7.8.13), encoded by WP_011457705.1.
- UDP-N-acetyl-D-glucosamine + Undecaprenyl-diphospho-N-acetylmuramoyl-L-alanyl-D-glutamyl-meso-2,6-diaminopimeloyl-D-alanyl-D-alanine → H+ + Undecaprenyl-diphospho-N-acetylmuramoyl-(N-acetylglucosamine)-L-ala-D-glu-meso-2,6-diaminopimeloyl-D-ala-D-ala + UDP in the cytosol. UDP-N-acetylglucosamine-N-acetylmuramyl-(pentapeptide)pyrophosphoryl-undecaprenol N-acetylglucosamine transferase (EC 2.4.1.227), encoded by WP_011457709.1.
- ATP [cytosol] + CoA [cytosol] + H+ [periplasm] + Tetradecanoate (n-C14:0) [periplasm] → AMP [cytosol] + H+ [cytosol] + Diphosphate [cytosol] + Tetradecanoyl-CoA (n-C14:0CoA) [cytosol]. Fatty-acid-CoA ligase (tetradecanoate transport via vectoral Co-A coupling), no gene assigned.
- H2O + Tetradecanoyl-CoA (n-C14:0CoA) → CoA + H+ + Tetradecanoate (n-C14:0) in the cytosol. Fatty-acid-CoA thioesterase (tetradecanoate) (EC 3.1.2.2), encoded by WP_011458465.1.
- ATP [cytosol] + CoA [cytosol] + H+ [periplasm] + Tetradecenoate (n-C14:1) [periplasm] → AMP [cytosol] + H+ [cytosol] + Diphosphate [cytosol] + Tetradecenoyl-CoA (n-C14:1CoA) [cytosol]. Fatty-acid-CoA ligase (tetradecenoate transport via vectoral Co-A coupling), no gene assigned.
- H2O + Tetradecenoyl-CoA (n-C14:1CoA) → CoA + H+ + Tetradecenoate (n-C14:1) in the cytosol. Fatty-acid-CoA thioesterase (tetradecenoate), no gene assigned.
- ATP [cytosol] + CoA [cytosol] + H+ [periplasm] + Hexadecanoate (n-C16:0) [periplasm] → AMP [cytosol] + H+ [cytosol] + Palmitoyl-CoA (n-C16:0CoA) [cytosol] + Diphosphate [cytosol]. Fatty-acid-CoA ligase (hexadecanoate transport via vectoral Co-A coupling), no gene assigned.
- H2O + Palmitoyl-CoA (n-C16:0CoA) → CoA + H+ + Hexadecanoate (n-C16:0) in the cytosol. Fatty-acid-CoA thioesterase (hexadecanoate) (EC 3.1.2.22), encoded by WP_011458465.1.
- ATP [cytosol] + CoA [cytosol] + H+ [periplasm] + Hexadecenoate (n-C16:1) [periplasm] → AMP [cytosol] + H+ [cytosol] + Hexadecenoyl-CoA (n-C16:1CoA) [cytosol] + Diphosphate [cytosol]. Fatty-acid-CoA ligase (hexadecenoate transport via vectoral Co-A coupling), no gene assigned.
- H2O + Hexadecenoyl-CoA (n-C16:1CoA) → CoA + H+ + Hexadecenoate (n-C16:1) in the cytosol. Fatty-acid-CoA thioesterase (hexadecenoate), encoded by WP_011458465.1.
- Acetyl-CoA + D-Glucosamine 1-phosphate → N-Acetyl-D-glucosamine 1-phosphate + CoA + H+ in the cytosol. Glucosamine-1-phosphate N-acetyltransferase (EC 2.3.1.157), encoded by WP_011457561.1.
- N-Acetyl-D-glucosamine 1-phosphate + H+ + UTP → Diphosphate + UDP-N-acetyl-D-glucosamine in the cytosol. UDP-N-acetylglucosamine diphosphorylase (EC 2.7.7.23), encoded by WP_011457561.1 or WP_011457660.1.
- Phosphoenolpyruvate + UDP-N-acetyl-D-glucosamine → Phosphate + UDP-N-acetyl-3-O-(1-carboxyvinyl)-D-glucosamine in the cytosol. UDP-N-acetylglucosamine 1-carboxyvinyltransferase (EC 2.5.1.7), encoded by WP_011458383.1.
- H+ + NADPH + UDP-N-acetyl-3-O-(1-carboxyvinyl)-D-glucosamine → NADP+ + UDP-N-acetylmuramate in the cytosol. UDP-N-acetylenolpyruvoylglucosamine reductase (EC 1.3.1.98), encoded by WP_011457795.1.
- L-Alanine + ATP + UDP-N-acetylmuramate → ADP + H+ + Phosphate + UDP-N-acetylmuramoyl-L-alanine in the cytosol. UDP-N-acetylmuramoyl-L-alanine synthetase (EC 6.3.2.8), encoded by WP_011457710.1.
- ATP + D-Glutamate + UDP-N-acetylmuramoyl-L-alanine → ADP + H+ + Phosphate + UDP-N-acetylmuramoyl-L-alanyl-D-glutamate in the cytosol. UDP-N-acetylmuramoyl-L-alanyl-D-glutamate synthetase (EC 6.3.2.9), encoded by WP_011457706.1.
- Meso-2,6-Diaminoheptanedioate + ATP + UDP-N-acetylmuramoyl-L-alanyl-D-glutamate → ADP + H+ + Phosphate + UDP-N-acetylmuramoyl-L-alanyl-D-gamma-glutamyl-meso-2,6-diaminopimelate in the cytosol. UDP-N-acetylmuramoyl-L-alanyl-D-glutamyl-meso-2,6-diaminopimelate synthetase (EC 6.3.2.13), encoded by WP_011458183.1.
- D-Fructose 6-phosphate + L-Glutamine → D-Glucosamine 6-phosphate + L-Glutamate in the cytosol. Glutamine-fructose-6-phosphate transaminase (EC 2.6.1.16), encoded by WP_011457779.1.
- D-Glucosamine 1-phosphate ⇌ D-Glucosamine 6-phosphate in the cytosol. Phosphoglucosamine mutase (EC 5.4.2.10), encoded by WP_011457778.1.
- H2O + Two disacharide linked murein units, pentapeptide crosslinked tetrapeptide (A2pm->D-ala) (middle of chain) → D-Alanine + Two disacharide linked murein units, tetrapeptide corsslinked tetrapeptide (A2pm->D-ala) (middle of chain) in the extracellular space. Murein D,D-carboxypeptidase (murein5px4p) (periplasm) (EC 3.4.16.4), encoded by WP_011458482.1.
- H2O + Three disacharide linked murein units (pentapeptide crosslinked tetrapeptide (A2pm->D-ala) tetrapeptide corsslinked tetrapeptide (A2pm->D-ala)) (middle of chain) → D-Alanine + Three disacharide linked murein units (tetrapeptide crosslinked tetrapeptide (A2pm->D-ala) & tetrapeptide corsslinked tetrapeptide (A2pm->D-ala)) (middle of chain) in the extracellular space. Murein D,D-carboxypeptidase (murein5px4px4p) (periplasm) (EC 3.4.16.4), encoded by WP_011458482.1.
- H2O + Two linked disacharide pentapeptide murein units (uncrosslinked, middle of chain) → D-Alanine + Two linked disacharide pentapeptide and tetrapeptide murein units (uncrosslinked, middle of chain) in the extracellular space. Murein D,D-carboxypeptidase (murein5p5p) (periplasm) (EC 3.4.16.4), encoded by WP_011458482.1.
- H2O + Two linked disacharide pentapeptide and tetrapeptide murein units (uncrosslinked, middle of chain) → D-Alanine + Two linked disacharide tetrapeptide murein units (uncrosslinked, middle of chain) in the extracellular space. Murein D,D-carboxypeptidase (murein5p4p) (periplasm) (EC 3.4.16.4), encoded by WP_011458482.1.
- H2O + Two linked disacharide pentapeptide and tripeptide murein units (uncrosslinked, middle of chain) → D-Alanine + Two linked disacharide tetrapeptide and tripeptide murein units (uncrosslinked, middle of chain) in the extracellular space. Murein D,D-carboxypeptidase (murein5p3p) (periplasm) (EC 3.4.16.4), encoded by WP_011458482.1.
- H2O + Undecaprenyl diphosphate → H+ + Phosphate + Undecaprenyl phosphate in the cytosol. Undecaprenyl-diphosphatase, no gene assigned.

Genes: WP_011458462.1, WP_011458073.1, WP_011458075.1, WP_011458542.1, WP_011458465.1, WP_011457561.1, WP_011457779.1, WP_011458482.1, WP_011457705.1, WP_011457778.1, WP_011458183.1, WP_011458383.1, WP_011457660.1, WP_011457709.1, WP_011457706.1, WP_011457710.1, WP_011457795.1, WP_011457704.1

Subsystem: Cell Envelope Biosynthesis